L-tryptophan degradation via kynurenine pathway in Actinophytocola xinjiangensis

Class: Amino-acid degradation. Proteins placed by automatic annotation (unreviewed entries).

Sub-pathway: L-kynurenine from L-tryptophan
Step 1 of 2: tryptophan 2,3-dioxygenase (EC 1.13.11.11). Genes: kynA (BLA60_39235, A0A7Z1AV05)
  L-tryptophan + O2 = N-formyl-L-kynurenine [RHEA:24536]
